A KEGG organism pathway
Organism: Cellulosimicrobium sp. TH-20 (Prokaryotes > Bacteria > Actinomycetota > Cellulosimicrobium)
Genes are placed on KEGG's reference pathway by orthology. The organism may not use every step.

Reactions:
  Succinate + Quinone => Fumarate + Hydroquinone. Quinone + Succinate <=> Hydroquinone + Fumarate (R02164, EC 1.3.5.1). Catalysed by succinate dehydrogenase flavoprotein subunit: B8281_16250; succinate dehydrogenase iron-sulfur subunit: B8281_16255; succinate dehydrogenase cytochrome b subunit: B8281_16240; succinate dehydrogenase membrane anchor subunit: B8281_16245; succinate dehydrogenase flavoprotein subunit: B8281_01745; succinate dehydrogenase iron-sulfur subunit: B8281_01740.
  Ubiquinone + NADH + H+ => Ubiquinol + NAD+. Ubiquinone + NADH + H+ + 4 H+ <=> Ubiquinol + NAD+ + 4 H+ (R11945, EC 7.1.1.2). Catalysed by NADH-quinone oxidoreductase subunit A: B8281_18100; NADH-quinone oxidoreductase subunit B: B8281_18095; NADH-quinone oxidoreductase subunit C: B8281_18090; NADH-quinone oxidoreductase subunit D: B8281_18085; NADH-quinone oxidoreductase subunit E: B8281_18080; NADH-quinone oxidoreductase subunit F: B8281_18075; NADH-quinone oxidoreductase subunit G: B8281_18070; NADH-quinone oxidoreductase subunit H: B8281_18065; NADH-quinone oxidoreductase subunit I: B8281_18060; NADH-quinone oxidoreductase subunit J: B8281_18055; NADH-quinone oxidoreductase subunit K: B8281_18050; NADH-quinone oxidoreductase subunit L: B8281_18045; NADH-quinone oxidoreductase subunit M: B8281_18040; NADH-quinone oxidoreductase subunit N: B8281_18035.

Other genes on the map:
  B8281_05770: NADH dehydrogenase FAD-containing subunit [K03885; EC 1.6.5.9]
  B8281_07780: NADH dehydrogenase FAD-containing subunit [K03885; EC 1.6.5.9]
  B8281_08280: NADH dehydrogenase FAD-containing subunit [K03885; EC 1.6.5.9]
  B8281_11370: ubiquinol-cytochrome C reductase [K03890; EC 7.1.1.8]
  B8281_11365: ubiquinol-cytochrome c reductase cytochrome b subunit [K03891; EC 7.1.1.8]
  B8281_11375: cystathionine beta-lyase [K03889; EC 7.1.1.8]
  B8281_12615: protoheme IX farnesyltransferase [K02257; EC 2.5.1.141]
  B8281_11355: cytochrome C oxidase subunit IV [K27109; EC 7.1.1.9]
  B8281_11380: cytochrome B [K02276; EC 7.1.1.9]
  B8281_11350: cytochrome ubiquinol oxidase subunit I [K02274; EC 7.1.1.9]
  B8281_11345: cytochrome c oxidase subunit II [K02275; EC 7.1.1.9]
  B8281_14115: cytochrome oxidase assembly protein [K02259; EC 1.17.99.9]
  B8281_10360: cytochrome ubiquinol oxidase subunit I [K00425; EC 7.1.1.7]
  B8281_10355: cytochrome d ubiquinol oxidase subunit II [K00426; EC 7.1.1.7]
  B8281_09605: PKD domain-containing protein [K08738]
  B8281_09650: hypothetical protein [K08738]
  B8281_09265: ATP synthase subunit alpha [K02111; EC 7.1.2.2, 7.2.2.1]
  B8281_09275: F0F1 ATP synthase subunit beta [K02112; EC 7.1.2.2, 7.2.2.1]
  B8281_09270: F0F1 ATP synthase subunit gamma [K02115]
  B8281_09260: F0F1 ATP synthase subunit delta [K02113]
  B8281_04460: ATP synthase F1 subunit epsilon [K02114]
  B8281_09280: ATP synthase F1 subunit epsilon [K02114]
  B8281_09245: ATP synthase F0 subunit A [K02108]
  B8281_09255: F0F1 ATP synthase subunit B [K02109]
  B8281_09250: ATP synthase F0 subunit C [K02110]
  B8281_07200: inorganic pyrophosphatase [K01507; EC 3.6.1.1]
  B8281_00385: RNA degradosome polyphosphate kinase [K00937; EC 2.7.4.1]

Name of this pathway: Oxidative phosphorylation - Cellulosimicrobium sp. TH-20
KEGG pathway cet00190
Class: Metabolism > Energy metabolism

Modules complete in this genome:
  NADH:quinone oxidoreductase, prokaryotes (M00144)
  Succinate dehydrogenase, prokaryotes (M00149)
  Cytochrome bc1 complex respiratory unit (M00151)
  Cytochrome c oxidase, prokaryotes (M00155)
  F-type ATPase, prokaryotes and chloroplasts (M00157)
